A KEGG organism pathway
Organism: Francisella persica (Prokaryotes > Bacteria > other Gammaproteobacteria > Francisella)
Projected from a reference pathway through KEGG orthologs, so not all of it need apply to this organism.

Reactions:
  5-Oxopentanoate <=> Glutarate. 5-Oxopentanoate + NAD+ + H2O <=> Glutarate + NADH + H+ (R02401, EC 1.2.1.20). Catalysed by succinate-semialdehyde dehydrogenase / glutarate-semialdehyde dehydrogenase: gabD (ACH24_05830).
  [Dihydrolipoyllysine-residue succinyltransferase] S-glutaryldihydrolipoyllysine => Glutaryl-CoA. Glutaryl-CoA + Enzyme N6-(dihydrolipoyl)lysine <=> CoA + [Dihydrolipoyllysine-residue succinyltransferase] S-glutaryldihydrolipoyllysine (R02571, EC 2.3.1.61). Catalysed by 2-oxoglutarate dehydrogenase E2 component (dihydrolipoamide succinyltransferase): ACH24_06735.
  Enzyme N6-(dihydrolipoyl)lysine => Enzyme N6-(lipoyl)lysine. Enzyme N6-(dihydrolipoyl)lysine + NAD+ <=> Enzyme N6-(lipoyl)lysine + NADH + H+ (R07618, EC 1.8.1.4). Catalysed by dihydrolipoyl dehydrogenase: ACH24_00555.

This pathway is Lysine degradation - Francisella persica.
KEGG pathway fper00310
Class: Metabolism > Amino acid metabolism
